Phospholipid metabolism in Desulfobaculum bizertense DSM 18034

Class: Lipid metabolism. Proteins placed by automatic annotation (unreviewed entries).

Member: acyl phosphate:glycerol-3-phosphate acyltransferase (EC 2.3.1.275). Genes: plsY (SAMN02745702_02076, A0A1T4WCQ8)
  an acyl phosphate + sn-glycerol 3-phosphate = a 1-acyl-sn-glycero-3-phosphate + phosphate [RHEA:34075]
Member: phosphate acyltransferase (EC 2.3.1.274). Genes: plsX (SAMN02745702_00108, A0A1T4VEA9)
  a fatty acyl-[ACP] + phosphate = an acyl phosphate + holo-[ACP] [RHEA:42292]
